MapMan bin: Cell cycle organisation > organellar DNA replication > DNA primase and helicase (TWINKLE)
Species: Allium sativum
Database: MapMan bin assignment (PLAZA 5.0)
Identifier: 13.5.2
Parent bin: Cell cycle organisation > organellar DNA replication

Genes assigned to this bin (3):
- Asa5G05112
- Asa5G05115
- Asa8G00327
